Pathway: DNA replication - Thermococcus barossii
KEGG pathway tbs03030
Organism: Thermococcus barossii (Prokaryotes > Archaea > Methanobacteriota > Thermococcus)
Derived from the reference map by orthology, which does not show that the pathway is active here.
Class: Genetic Information Processing > Replication and repair

[Genes]
- A3L01_02125: hypothetical protein [K02316; EC 2.7.7.101]
- A3L01_04645: ribonuclease HII [K03470; EC 3.1.26.4]
- A3L01_00610: hypothetical protein [K02319; EC 2.7.7.7]
- A3L01_09055: DNA polymerase II [K02323; EC 2.7.7.7]
- A3L01_09050: DNA polymerase II large subunit [K02322; EC 2.7.7.7]
- A3L01_00870: cell division protein [K10726; EC 5.6.2.3]
- A3L01_09980: DNA primase [K02683; EC 2.7.7.102]
- A3L01_09985: DNA primase [K18882]
- A3L01_04880: DNA polymerase sliding clamp [K04802]
- A3L01_07805: replication factor C small subunit [K04801]
- A3L01_07800: replication protein C [K04800]
- A3L01_06250: flap structure-specific endonuclease [K04799; EC 3.1.-.-]
- A3L01_08440: DNA ligase [K10747; EC 6.5.1.1, 6.5.1.6, 6.5.1.7]
